# Protein biosynthesis > translation elongation > eEF2 mRNA-translocation factor activity > regulatory eEF2 diphthamide-modification

Organism: Beta vulgaris
Source: MapMan bin assignment (PLAZA 5.0)

Protein biosynthesis > translation elongation > eEF2 mRNA-translocation factor activity > regulatory eEF2 diphthamide-modification > diphthamide biosynthesis protein (DPH1) (1):
EL10Ac4g08897

Protein biosynthesis > translation elongation > eEF2 mRNA-translocation factor activity > regulatory eEF2 diphthamide-modification > diphthamide biosynthesis protein (DPH2) (1):
EL10Ac9g22122

Protein biosynthesis > translation elongation > eEF2 mRNA-translocation factor activity > regulatory eEF2 diphthamide-modification > diphthamide biosynthesis chaperone (DPH3) (2):
EL10Ac5g11848 EL10Ac9g21799

Protein biosynthesis > translation elongation > eEF2 mRNA-translocation factor activity > regulatory eEF2 diphthamide-modification > diphthamide biosynthesis co-chaperone (DPH4) (1):
EL10Ac3g05247

Protein biosynthesis > translation elongation > eEF2 mRNA-translocation factor activity > regulatory eEF2 diphthamide-modification > diphthine methyl ester synthase (DPH5) (1):
EL10Ac6g13895

Protein biosynthesis > translation elongation > eEF2 mRNA-translocation factor activity > regulatory eEF2 diphthamide-modification > diphthamide synthetase (DPH6) (1):
EL10Ac9g21459

Protein biosynthesis > translation elongation > eEF2 mRNA-translocation factor activity > regulatory eEF2 diphthamide-modification > diphthine amidation accessory protein (DPH7) (1):
EL10Ac5g10725

Identifier: 17.5.2.2
Parent bin: Protein biosynthesis > translation elongation > eEF2 mRNA-translocation factor activity
Child terms with annotated genes: Protein biosynthesis > translation elongation > eEF2 mRNA-translocation factor activity > regulatory eEF2 diphthamide-modification > diphthamide biosynthesis protein (DPH1) (1); Protein biosynthesis > translation elongation > eEF2 mRNA-translocation factor activity > regulatory eEF2 diphthamide-modification > diphthamide biosynthesis protein (DPH2) (1); Protein biosynthesis > translation elongation > eEF2 mRNA-translocation factor activity > regulatory eEF2 diphthamide-modification > diphthamide biosynthesis chaperone (DPH3) (2); Protein biosynthesis > translation elongation > eEF2 mRNA-translocation factor activity > regulatory eEF2 diphthamide-modification > diphthamide biosynthesis co-chaperone (DPH4) (1); Protein biosynthesis > translation elongation > eEF2 mRNA-translocation factor activity > regulatory eEF2 diphthamide-modification > diphthine methyl ester synthase (DPH5) (1); Protein biosynthesis > translation elongation > eEF2 mRNA-translocation factor activity > regulatory eEF2 diphthamide-modification > diphthamide synthetase (DPH6) (1); Protein biosynthesis > translation elongation > eEF2 mRNA-translocation factor activity > regulatory eEF2 diphthamide-modification > diphthine amidation accessory protein (DPH7) (1)
